Organism: Paraburkholderia caffeinitolerans. Proteins placed by automatic annotation (unreviewed entries).

Sub-pathway: FMN from riboflavin (ATP route)
Step 1 of 1: riboflavin kinase (EC 2.7.1.26); FAD synthase (EC 2.7.7.2). Genes: ribF (LMG28688_02261, A0A6J5FTB5)
  riboflavin + ATP = FMN + ADP + H(+) [RHEA:14357]
  FMN + ATP + H(+) = FAD + diphosphate [RHEA:17237]

Pathway: FMN biosynthesis (cofactor biosynthesis) in Paraburkholderia caffeinitolerans.
